A KEGG organism pathway
Organism: Pelosinus fermentans (Prokaryotes > Bacteria > other Bacillota > Pelosinus)
Genes are placed on KEGG's reference pathway by orthology. The organism may not use every step.

Reactions:
  Phenylacetic acid => Phenylacetyl-CoA. ATP + Phenylacetic acid + CoA <=> AMP + Diphosphate + Phenylacetyl-CoA (R02539, EC 6.2.1.30). Catalysed by phenylacetate-CoA ligase: JBW_04604, JBW_03734.
  (3S)-3-Hydroxyadipyl-CoA => 3-Oxoadipyl-CoA. (3S)-3-Hydroxyadipyl-CoA + NAD+ <=> 3-Oxoadipyl-CoA + NADH + H+ (R06941, EC 1.1.1.157). Catalysed by 3-hydroxybutyryl-CoA dehydrogenase: JBW_01151.
  trans-Cinnamate => Phenylpropanoate. Phenylpropanoate + NAD+ <=> trans-Cinnamate + NADH + H+ (R02252, EC 1.3.1.31). Catalysed by 2-enoate reductase: JBW_00293.
  Phenylpyruvate <=> L-Phenylalanine. L-Phenylalanine + 2-Oxoglutarate <=> Phenylpyruvate + L-Glutamate (R00694, EC 2.6.1.57, 2.6.1.9). Catalysed by histidinol-phosphate aminotransferase: JBW_02913; aromatic-amino-acid transaminase: JBW_02842.
  D-Phenylalanine <=> Phenylpyruvate. D-Phenylalanine + 2-Oxoglutarate <=> Phenylpyruvate + D-Glutamate (R01582, EC 2.6.1.21). Catalysed by D-alanine transaminase: JBW_02766.

The pathway described above: Phenylalanine metabolism - Pelosinus fermentans
KEGG pathway pft00360
Class: Metabolism > Amino acid metabolism
